THIAZOLE-SYN-GS1 in Candidatus Gallimonas gallistercoris
Subsystem of SRR22360824_bin.21 (ParkinsonLab/Chicken_microbiome), a genome-scale metabolic model of Candidatus Gallimonas gallistercoris. It holds 3 reactions and 3 genes.

1. 1-Deoxy-D-xylulose-5-phosphate pyruvate-lyase (carboxylating), EC 2.2.1.7, 4.1.3.37
   Pyruvate + H+ + Glyceraldehyde3-phosphate -> CO2 + 1-deoxy-D-xylulose5-phosphate  (cytosol)
   Genes: k141_82023_2228_1200
   KEGG R05636; MetaNetX MNXR97831

2. RXN-9787, EC 2.8.1.7
   L-Cysteine + a [ThiI sulfur-carrier protein]-L-cysteine -> L-Alanine + a ThiI persulfide  (cytosol)
   Genes: k141_87812_6504_5407

3. RXN-9788, EC 2.8.1.7
   a ThiI persulfide + Adenylated-ThiS-Proteins + 2 Reducedferredoxin -> AMP + a [ThiI sulfur-carrier protein]-L-cysteine + C-terminal Gly-NH-CH(2)-C(O)SH residue + 2 Oxidizedferredoxin  (cytosol)
   Genes: k141_205537_491_1420